EMBL GEMs Bhargavaea cecembensis DSE10: genome-scale metabolic model of Bhargavaea cecembensis DSE10
Built automatically with CarveMe from the RefSeq genome (Machado et al. 2018, PMID 30192979).

The model has 1418 reactions, 1014 metabolites and 760 genes. Metabolites by compartment: cytosol 720, extracellular space 171, periplasm 123.
The model file names no subsystems; reactions are grouped by the subsystem or pathway that their identifiers have in BiGG, VMH, KEGG or MetaCyc, so a group may be only a fragment of its pathway.

Subsystems (reactions, genes):
- Exchange and demand reactions: 170, 0
- Nucleotide Salvage Pathway: 94, 51
- Transport: 93, 94
- Alternate Carbon Metabolism: 90, 76
- Cell Envelope Biosynthesis: 90, 33
- Glycerophospholipid metabolism: 81, 13
- Cofactor and Prosthetic Group Biosynthesis: 80, 79
- Transport, Inner Membrane: 72, 43
- Membrane Lipid Metabolism: 48, 24
- Transport, Outer Membrane Porin: 46, 0
- Transport, extracellular: 41, 37
- Amino acids and related molecules: 22, 16
- Arginine and proline metabolism: 21, 25
- Methionine Metabolism: 21, 11
- Valine, leucine, and isoleucine metabolism: 19, 16
- Reactions with no subsystem: 19, 19
- Tyrosine, Tryptophan, and Phenylalanine Metabolism: 19, 22
- Purine and Pyrimidine Biosynthesis: 18, 21
- Glycolysis / Gluconeogenesis: 17, 19
- Inorganic Ion Transport and Metabolism: 17, 9
- Histidine metabolism: 15, 17
- Transport, Outer Membrane: 14, 0
- Nucleotides and nucleic acids: 13, 8
- Murein Recycling: 13, 6
- Carbohydrates and related molecules: 13, 10
- Threonine and Lysine Metabolism: 13, 18
- Cysteine Metabolism: 12, 17
- Citric Acid Cycle: 11, 16
- Glycine and Serine Metabolism: 11, 13
- Oxidative Phosphorylation: 11, 16
- Membrane Metabolism: 9, 1
- Folate Metabolism: 8, 8
- Pyruvate metabolism: 7, 8
- Alanine and Aspartate Metabolism: 7, 7
- Valine, leucine and isoleucine degradation: 7, 9
- Pentose phosphate pathway: 7, 6
- Phosphate and sulfur: 7, 1
- Anaplerotic Reactions: 7, 9
- Lipids: 6, 7
- Nitrogen metabolism: 6, 2
- 4 hydroxyphenylacetate catabolism: 5, 2
- Putative Transporters: 5, 3
- Glutamate metabolism: 5, 8
- Glyoxylate and dicarboxylate metabolism: 5, 6
- Murein Biosynthesis: 5, 4
- NAD Metabolism: 5, 4
- Butanoate metabolism: 4, 2
- Purine metabolism: 4, 3
- Methylglyoxal Metabolism: 4, 7
- Pyrimidine metabolism: 4, 3
- Vitamins and Cofactor Biosynthesis: 4, 2
- Fatty Acid Degradation: 3, 9
- Nucleotide Metabolism: 3, 3
- TCA cycle: 3, 4
- Amino Acid Metabolism: 3, 2
- Glycerolipid metabolism: 3, 4
- Sulfur metabolism: 3, 2
- Aromatic Compound degradation: 3, 2
- Membrane bioenergetics: 3, 3
- Pyrimidine catabolism: 3, 1
- Fatty acid activation: 3, 4
- Glyoxylate Metabolism: 3, 2
- Glycolysis: 2, 2
- Propanoate metabolism: 2, 3
- Glycine, serine and threonine metabolism: 2, 3
- Alternate Carbon and Nitrogen source, Amines and Polyamines Metabolism: 2, 2
- Aromatic Compounds Degradation, B Ketoadipate pathway: 2, 0
- Aromatic Compounds Degradation, Toluene Pathway: 2, 2
- Other Amino Acid Metabolism: 2, 1
- Riboflavin metabolism: 2, 2
- Energy Metabolism: 2, 2
- Tyrosine metabolism: 2, 2
- Biomass and maintenance functions: 2, 3
- Pentose and glucuronate interconversions: 2, 2
- Ubiquinone and other terpenoid-quinone biosynthesis: 1, 1
- Benzoate degradation: 1, 2
- Urea cycle and metabolism of amino groups: 1, 1
- Alternate Carbon, Butanediol Metabolism: 1, 3
- Nucleotides: 1, 1
- Purine metabolism (De novo): 1, 2
- Stickland Reaction: 1, 1
- Redox Metabolism: 1, 1
- Phenylalanine, tyrosine and tryptophan biosynthesis: 1, 2
- beta-Alanine metabolism: 1, 0
- ATP-driven transport: 1, 3
- Coenzymes and prosthetic groups: 1, 1
- Folate biosynthesis: 1, 1
- Fatty Acid Metabolism: 1, 0
- Fatty acid synthesis: 1, 0
- Fructose and mannose metabolism: 1, 1
- One carbon pool by folate: 1, 2
- Glutathione metabolism: 1, 1
- Glycine, serine, alanine, and threonine metabolism: 1, 1
- Channel-type facilitator: 1, 6
- Inositol phosphate metabolism: 1, 0
- 1 2 Propanediol Catabolism: 1, 1
- Inositol Metabolism: 1, 1
- Nicotinate and nicotinamide metabolism: 1, 1
- Nitrite metabolism: 1, 1
- Central Metabolism: 1, 5
- Photorespiration/Glyoxylate Degredation: 1, 1
- Glycogen and sucrose metabolism: 1, 1
- Alanine, aspartate and glutamate metabolism: 1, 1
- Oxidoreduction of electron transfer metabolites: 1, 1
- SUCC transport: 1, 1
- Cofactor and Prosthetic Group Metabolism: 1, 6
- Thiamine metabolism: 1, 1
- Tryptophan metabolism: 1, 2
- Aminosugar metabolism: 1, 1
- UREA CYCLE: 1, 7

Biomass reaction Biomass reaction: 0.000215957 10-Formyltetrahydrofolate + 0.497466 L-Alanine + 0.000215957 S-Adenosyl-L-methionine + 0.286451 L-Arginine + 0.233442 L-Asparagine + 0.233442 L-Aspartate + 52.4155 ATP + 0.00504062 Calcium + 0.00504062 Chloride + 0.000557809 Coenzyme A + 9.68419e-05 Co2+ + 0.129292 CTP + 0.000686609 Cu2+ + 0.0886878 L-Cysteine + 0.0253397 DATP + 0.0261638 DCTP + 0.0261638 DGTP + 0.0253397 DTTP + 0.000215957 Flavin adenine dinucleotide oxidized + 0.00650293 Fe2+ + 0.00756142 Fe3+ + 0.254849 L-Glutamine + 0.254849 L-Glutamate + 0.59329 Glycine + 0.208303 GTP + 47.0666 H2O + 0.0917461 L-Histidine + 0.281354 L-Isoleucine + 0.189029 Potassium + 0.436303 L-Leucine + 0.332324 L-Lysine + 0.148832 L-Methionine + 0.00840103 Magnesium + 0.000215957 5,10-Methylenetetrahydrofolate + 0.000669178 Mn2+ + 9.68419e-05 Menaquinol 8 + 0.00177318 Nicotinamide adenine dinucleotide + 0.000432883 Nicotinamide adenine dinucleotide phosphate + 0.179414 L-Phenylalanine + 0.214074 L-Proline + 0.000215957 Pyridoxal 5'-phosphate + 0.000215957 Riboflavin + 0.208977 L-Serine + 0.004201 Sulfate + 0.000215957 5,6,7,8-Tetrahydrofolate + 0.000215957 Thiamine diphosphate + 0.245675 L-Threonine + 0.0550478 L-Tryptophan + 0.133541 L-Tyrosine + 0.0968419 Undecaprenyl-diphospho-N-acetylmuramoyl-(N-acetylglucosamine)-L-ala-D-glu-meso-2,6-diaminopimeloyl-D-ala-D-ala + 0.139553 UTP + 0.409798 L-Valine + 0.000330231 Zinc => 52.2462 ADP + 52.2462 H+ + 52.242 Phosphate + 0.749462 Diphosphate